EMBL GEMs Brachybacterium faecium DSM 4810: Lipids
Organism: Brachybacterium faecium DSM 4810
5 reactions and 3 genes.
The model file names no subsystems; reactions are grouped by the subsystem or pathway that their identifiers have in BiGG, VMH, KEGG or MetaCyc, so a group may be only a fragment of its pathway.

1. Acetyl CoA C acyltransferase  decanoyl CoA (ACACT5r_1), EC 2.3.1.16
   Acetyl-CoA + Decanoyl CoA ⇌ 3-Oxododecanoyl-CoA + CoA  (cytosol)

2. Acetyl CoA C acyltransferase  dodecanoyl CoA (ACACT6r_1)
   Acetyl-CoA + Dodecanoyl CoA n C120CoA ⇌ 3-Oxotetradecanoyl-CoA + CoA  (cytosol)

3. Acyl CoA dehydrogenase  2 methylbutnoyl CoA (ACOAD20), EC 1.3.99.2
   O2 + 2 2-Methylbutanoyl-CoA → 2 H2O + 2 Trans-2-Methylbut-2-enoyl-CoA  (cytosol)
   Genes: YP_003153522.1 or YP_003154539.1

4. Acyl CoA dehydrogenase  decanoyl CoA (ACOAD4_1), EC 1.1.1, 1.3.99.3
   NAD+ + Decanoyl CoA ⇌ Trans-Dec-2-enoyl-CoA + H+ + NADH  (cytosol)
   Genes: YP_003153522.1 or YP_003153927.1

5. Acyl CoA dehydrogenase  dodecanoyl CoA (ACOAD5_1)
   NAD+ + Dodecanoyl CoA n C120CoA ⇌ H+ + NADH + Trans Dodec 2 enoyl CoA  (cytosol)
   Genes: YP_003153522.1 or YP_003153927.1